Peptidyl-diphthamide biosynthesis in Methanococcus voltae A3

Class: Protein modification. Proteins placed by automatic annotation (unreviewed entries).

Member: diphthine synthase (EC 2.1.1.98). Genes: dphB (Mvol_0810, D7DTK9)
  2-[(3S)-amino-3-carboxypropyl]-L-histidyl-[translation elongation factor 2] + 3 S-adenosyl-L-methionine = diphthine-[translation elongation factor 2] + 3 S-adenosyl-L-homocysteine + 3 H(+) [RHEA:36415]
Member: 2-(3-amino-3-carboxypropyl)histidine synthase (EC 2.5.1.108). Genes: Mvol_1475 (D7DQK3)
  L-histidyl-[translation elongation factor 2] + S-adenosyl-L-methionine = 2-[(3S)-amino-3-carboxypropyl]-L-histidyl-[translation elongation factor 2] + S-methyl-5'-thioadenosine + H(+) [RHEA:36783]
